Styrene degradation - Gemella sanguinis
KEGG pathway gsa00643
Organism: Gemella sanguinis (Prokaryotes > Bacteria > Bacilli > Gemella)
Genes are placed on KEGG's reference pathway by orthology. The organism may not use every step.
Only part of this genome's gene assignments is listed here.
Class: Metabolism > Xenobiotics biodegradation and metabolism

Reactions
  Acrylamide => Acrylic acid. Acrylic acid + Ammonia <=> Acrylamide + H2O (R05551, EC 3.5.1.4). Catalysed by amidase: FOC50_05970.
  2-Phenylacetamide => Phenylacetic acid. 2-Phenylacetamide + H2O <=> Phenylacetic acid + Ammonia (R02540, EC 3.5.1.4). Catalysed by amidase: FOC50_05970.
